Organism: Hymenobacter swuensis DY53, genome GCF_000576555.1 (Bacteroidota); 7 of 8 orthologous groups of one pathway present.

- UbiE, Ubiquinone/menaquinone biosynthesis C-methylase UbiE/MenG (COG2226): HSW_RS01955 (WP_044000613.1, 247 aa), HSW_RS04325 (WP_052346105.1, 177 aa), HSW_RS06240 (WP_044001258.1, 216 aa), HSW_RS08385 (WP_231501374.1, 244 aa), HSW_RS10645 (WP_044001911.1, 322 aa), HSW_RS13525 (WP_044002365.1, 242 aa), HSW_RS15790 (WP_044002703.1, 243 aa), HSW_RS16490 (WP_052346847.1, 257 aa), HSW_RS19960 (WP_044005239.1, 235 aa)
- CypX, Cytochrome P450 (COG2124; EC 1.14.14.46): HSW_RS07330 (WP_197031959.1, 462 aa)
- BioF, 7-keto-8-aminopelargonate synthetase (COG0156; EC 2.3.1.47): HSW_RS09085 (WP_044001671.1, 379 aa), HSW_RS11740 (WP_044002086.1, 416 aa), HSW_RS20520 (WP_044003588.1, 398 aa)
- BioA, Adenosylmethionine-8-amino-7-oxononanoate aminotransferase (COG0161; EC 2.6.1.62): HSW_RS06680 (WP_044001314.1, 450 aa), HSW_RS09065 (WP_052346280.1, 443 aa)
- BioD, Dethiobiotin synthetase (COG0132; EC 6.3.3.3): HSW_RS09070 (WP_044001668.1, 206 aa)
- BioB, Biotin synthase (COG0502; EC 2.8.1.6): HSW_RS09095 (WP_044001674.1, 335 aa)
- BirA2, Biotin-protein ligase (COG0340; EC 6.3.4.15): HSW_RS17855 (WP_044005027.1, 254 aa)
Not found in this genome: BioW (COG1424)

Pathway or system: Biotin biosynthesis.
